# OR10V1
Organism: Homo sapiens
Evidence: text mining, prediction, high-throughput screens or automatic expansion of pathway diagrams; not curated as such by hand
Identifier: Q8NGI7
Protein name: Olfactory receptor 10V1

Text-mined or predicted regulation:
Transcription factors without a cited paper, each regulates transcription of OR10V1: GATA2 [ENCODE-proximal]; STAT1 [PAZAR, DoRothEA confidence D]